Pathway: Valine, leucine and isoleucine biosynthesis - Caldicellulosiruptor naganoensis
KEGG pathway cnag00290
Organism: Caldicellulosiruptor naganoensis (Prokaryotes > Bacteria > other Bacillota > Caldicellulosiruptor)
Derived from the reference map by orthology, which does not show that the pathway is active here.
Only part of this genome's gene assignments is listed here.
Class: Metabolism > Amino acid metabolism

## Valine/isoleucine biosynthesis, pyruvate => valine / 2-oxobutanoate => isoleucine (module M00019, complete in this genome)
1) Pyruvate => (S)-2-Acetolactate. (S)-2-Acetolactate + CO2 <=> 2 Pyruvate (R00226, EC 2.2.1.6). Catalysed by acetolactate synthase I/II/III large subunit: ilvB (OTJ99_002013), ilvB (OTJ99_002133); acetolactate synthase I/III small subunit: ilvN (OTJ99_002132).
2) (S)-2-Acetolactate <=> 3-Hydroxy-3-methyl-2-oxobutanoic acid (R05071, EC 1.1.1.86). Catalysed by ketol-acid reductoisomerase: ilvC (OTJ99_002131).
3) 3-Hydroxy-3-methyl-2-oxobutanoic acid <=> (R)-2,3-Dihydroxy-3-methylbutanoate. (R)-2,3-Dihydroxy-3-methylbutanoate + NADP+ <=> 3-Hydroxy-3-methyl-2-oxobutanoic acid + NADPH + H+ (R04440, EC 1.1.1.86). Catalysed by ketol-acid reductoisomerase: ilvC.
Alternative to steps 2-3: (S)-2-Acetolactate => (R)-2,3-Dihydroxy-3-methylbutanoate. (R)-2,3-Dihydroxy-3-methylbutanoate + NADP+ <=> (S)-2-Acetolactate + NADPH + H+ (R04439, EC 1.1.1.86). Catalysed by ketol-acid reductoisomerase: ilvC.
4) (R)-2,3-Dihydroxy-3-methylbutanoate => 3-Methyl-2-oxobutanoic acid. (R)-2,3-Dihydroxy-3-methylbutanoate <=> 3-Methyl-2-oxobutanoic acid + H2O (R04441, EC 4.2.1.9). Catalysed by dihydroxy-acid dehydratase: ilvD (OTJ99_002014).
5) 3-Methyl-2-oxobutanoic acid => L-Valine. L-Valine + 2-Oxoglutarate <=> 3-Methyl-2-oxobutanoic acid + L-Glutamate (R01214, EC 2.6.1.42). Catalysed by branched-chain amino acid aminotransferase: ilvE (OTJ99_002015).
6) New starting compound: 2-Oxobutanoate => (S)-2-Aceto-2-hydroxybutanoate. Pyruvate + 2-Oxobutanoate <=> (S)-2-Aceto-2-hydroxybutanoate + CO2 (R08648, EC 2.2.1.6). Catalysed by acetolactate synthase I/II/III large subunit: ilvB; acetolactate synthase I/III small subunit: ilvN.
7) (S)-2-Aceto-2-hydroxybutanoate <=> (R)-3-Hydroxy-3-methyl-2-oxopentanoate (R05069, EC 1.1.1.86). Catalysed by ketol-acid reductoisomerase: ilvC.
8) (R)-3-Hydroxy-3-methyl-2-oxopentanoate <=> (R)-2,3-Dihydroxy-3-methylpentanoate. (R)-2,3-Dihydroxy-3-methylpentanoate + NADP+ <=> (R)-3-Hydroxy-3-methyl-2-oxopentanoate + NADPH + H+ (R05068, EC 1.1.1.86). Catalysed by ketol-acid reductoisomerase: ilvC.
9) (R)-2,3-Dihydroxy-3-methylpentanoate => (S)-3-Methyl-2-oxopentanoic acid. (R)-2,3-Dihydroxy-3-methylpentanoate <=> (S)-3-Methyl-2-oxopentanoic acid + H2O (R05070, EC 4.2.1.9). Catalysed by dihydroxy-acid dehydratase: ilvD.
10) (S)-3-Methyl-2-oxopentanoic acid => L-Isoleucine. L-Isoleucine + 2-Oxoglutarate <=> (S)-3-Methyl-2-oxopentanoic acid + L-Glutamate (R02199, EC 2.6.1.42). Catalysed by branched-chain amino acid aminotransferase: ilvE.

## Leucine biosynthesis, 2-oxoisovalerate => 2-oxoisocaproate (module M00432, complete in this genome)
1) 3-Methyl-2-oxobutanoic acid + Acetyl-CoA => alpha-Isopropylmalate. alpha-Isopropylmalate + CoA <=> Acetyl-CoA + 3-Methyl-2-oxobutanoic acid + H2O (R01213, EC 2.3.3.13). Catalysed by 2-isopropylmalate synthase: cimA (OTJ99_002128), OTJ99_002130.
2) alpha-Isopropylmalate <=> (2R,3S)-3-Isopropylmalate. alpha-Isopropylmalate <=> 2-Isopropylmaleate + H2O (R03968, EC 4.2.1.33). Catalysed by 3-isopropylmalate/(R)-2-methylmalate dehydratase large subunit: leuC (OTJ99_000678); 3-isopropylmalate/(R)-2-methylmalate dehydratase small subunit: leuD (OTJ99_000679). Then: (2R,3S)-3-Isopropylmalate <=> 2-Isopropylmaleate + H2O (R04001, EC 4.2.1.33). Catalysed by 3-isopropylmalate/(R)-2-methylmalate dehydratase large subunit: leuC; 3-isopropylmalate/(R)-2-methylmalate dehydratase small subunit: leuD.
3) (2R,3S)-3-Isopropylmalate => 4-Methyl-2-oxopentanoate. (2R,3S)-3-Isopropylmalate + NAD+ <=> (2S)-2-Isopropyl-3-oxosuccinate + NADH + H+ (R04426, EC 1.1.1.85). Catalysed by 3-isopropylmalate dehydrogenase: leuB (OTJ99_000680). Then: 4-Methyl-2-oxopentanoate + CO2 <=> (2S)-2-Isopropyl-3-oxosuccinate (R01652). Non-enzymatic.

## Isoleucine biosynthesis, pyruvate => 2-oxobutanoate (module M00535, partly present)
1) Pyruvate => (R)-2-Methylmalate. Reaction R07399.
2) (R)-2-Methylmalate => 2-Methylmaleate. (R)-2-Methylmalate <=> 2-Methylmaleate + H2O (R03896, EC 4.2.1.35). Catalysed by 3-isopropylmalate/(R)-2-methylmalate dehydratase large subunit: leuC; 3-isopropylmalate/(R)-2-methylmalate dehydratase small subunit: leuD.
3) 2-Methylmaleate => D-erythro-3-Methylmalate. 2-Methylmaleate + H2O <=> D-erythro-3-Methylmalate (R03898, EC 4.2.1.35). Catalysed by 3-isopropylmalate/(R)-2-methylmalate dehydratase large subunit: leuC; 3-isopropylmalate/(R)-2-methylmalate dehydratase small subunit: leuD.
4) D-erythro-3-Methylmalate => 2-Oxobutanoate. 2-Oxobutanoate + CO2 + NADH + H+ <=> D-erythro-3-Methylmalate + NAD+ (R00994, EC 1.1.1.85). Catalysed by 3-isopropylmalate dehydrogenase: leuB.

## Further reactions
L-Leucine <=> 4-Methyl-2-oxopentanoate. L-Leucine + 2-Oxoglutarate <=> 4-Methyl-2-oxopentanoate + L-Glutamate (R01090, EC 2.6.1.42). Catalysed by branched-chain amino acid aminotransferase: ilvE.

## Modules complete in this genome
Valine/isoleucine biosynthesis, pyruvate => valine / 2-oxobutanoate => isoleucine (M00019)
Leucine biosynthesis, 2-oxoisovalerate => 2-oxoisocaproate (M00432)
